A KEGG organism pathway
Organism: Sphingomonas qomolangmaensis (Prokaryotes > Bacteria > Alphaproteobacteria > Sphingomonas)
Genes are placed on KEGG's reference pathway by orthology. The organism may not use every step.

Interactions and regulation (reference wiring, genes placed by orthology):
NMP03_10190 [MMAB] activates Cob(II)alamin by binding.
Cobamide coenzyme activates scpA.

Genes:
NMP03_10190: cob(I)yrinic acid a,c-diamide adenosyltransferase [K00798; EC 2.5.1.17]
scpA (NMP03_08495): methylmalonyl-CoA mutase [K01847; EC 5.4.99.2]
NMP03_06745: dihydropteroate synthase [K00548; EC 2.1.1.13]
NMP03_06750: homocysteine S-methyltransferase family protein [K00548; EC 2.1.1.13]

This pathway is Cobalamin transport and metabolism - Sphingomonas qomolangmaensis.
KEGG pathway sqo04980
Class: Organismal Systems > Digestive system
